Iron-sulfur cluster biosynthesis in Gilliamella apicola

Class: Cofactor biosynthesis. Proteins placed by automatic annotation (unreviewed entries).

Member: cysteine desulfurase (EC 2.8.1.7). Genes: iscS (DKK70_01200, A0A2V4E592)
  (sulfur carrier)-H + L-cysteine = (sulfur carrier)-SH + L-alanine [RHEA:43892]
